Organism: Cohaesibacter celericrescens. Proteins placed by automatic annotation (unreviewed entries).

Sub-pathway: N-formimidoyl-L-glutamate from L-histidine
Step 1 of 3: histidine ammonia-lyase (EC 4.3.1.3). Genes: hutH (C0081_18810, A0A2N5XMH4)
  L-histidine = trans-urocanate + NH4(+) [RHEA:21232]
Step 2 of 3: urocanate hydratase (EC 4.2.1.49). Genes: hutU (C0081_18800, A0A2N5XML4)
  4-imidazolone-5-propanoate = trans-urocanate + H2O [RHEA:13101]
Step 3 of 3: imidazolonepropionase (EC 3.5.2.7). Genes: hutI (C0081_18815, A0A2N5XMH3)
  4-imidazolone-5-propanoate + H2O = N-formimidoyl-L-glutamate [RHEA:23660]

Pathway: L-histidine degradation into L-glutamate (amino-acid degradation) in Cohaesibacter celericrescens.
